EMBL GEMs Millisia brevis NBRC 105863: Valine, leucine and isoleucine degradation
Organism: Millisia brevis NBRC 105863
5 reactions and 3 genes.
The model file names no subsystems; reactions are grouped by the subsystem or pathway that their identifiers have in BiGG, VMH, KEGG or MetaCyc, so a group may be only a fragment of its pathway.

reaction | equation | compartment | EC | gene rule | PMID
ECOAH12: 3-hydroxyacyl-CoA dehydratase (3-hydroxyisobutyryl-CoA) (mitochondria) | H2O + 2-Methylprop-2-enoyl-CoA -> (S)-3-Hydroxyisobutyryl-CoA | cytosol | 4.2.1.17 | - | -
ECOAH9ir: 2 Methylprop 2 enoyl CoA  2 Methylbut 2 enoyl CoA | H2O + Trans-2-Methylbut-2-enoyl-CoA <-> (S)-3-Hydroxy-2-methylbutyryl-CoA | cytosol | 4.2.1.17 | WP_066911443.1 or WP_084350604.1 | -
HACD9: 3 hydroxyacyl CoA dehydrogenase  2 Methylacetoacetyl CoA | Nicotinamide adenine dinucleotide + (S)-3-Hydroxy-2-methylbutyryl-CoA <-> H+ + Nicotinamide adenine dinucleotide - reduced + 2-Methyl-3-acetoacetyl-CoA | cytosol | 1.1.1.35 | - | -
MACCOAT: 2-Methylacetyl-CoA thiolase | Coenzyme A + 2-Methyl-3-acetoacetyl-CoA -> Acetyl-CoA + Propanoyl-CoA | cytosol | 2.3.1.9 | WP_066905145.1 | -
OIVD3: 2-oxoisovalerate dehydrogenase (acylating; 3-methyl-2-oxopentanoate) | (S)-3-Methyl-2-oxopentanoate + Coenzyme A + Nicotinamide adenine dinucleotide -> CO2 + Nicotinamide adenine dinucleotide - reduced + 2-Methylbutanoyl-CoA | cytosol | 1.2.1.25 | - | -